Organism: Amborella trichopoda
Source: MapMan bin assignment (PLAZA 5.0)

Genes assigned to this bin (5):
ATR0584G201 ATR0693G190 ATR0810G288 ATR0820G049 ATR1096G120

MapMan bin: Carbohydrate metabolism > sucrose metabolism > degradation > invertase activities > alkaline sucrose-specific invertase (CIN)
Identifier: 3.1.4.1.3
Parent bin: Carbohydrate metabolism > sucrose metabolism > degradation > invertase activities
